CDP-diacylglycerol biosynthesis in Aliidiomarina halalkaliphila

Class: Phospholipid metabolism. Proteins placed by automatic annotation (unreviewed entries).

Sub-pathway: CDP-diacylglycerol from sn-glycerol 3-phosphate
Step 1 of 3: glycerol-3-phosphate 1-O-acyltransferase (EC 2.3.1.15). Genes: plsB (FM042_08495, A0A552X2A7)
  sn-glycerol 3-phosphate + an acyl-CoA = a 1-acyl-sn-glycero-3-phosphate + CoA [RHEA:15325]
Step 2 of 3: 1-acylglycerol-3-phosphate O-acyltransferase (EC 2.3.1.51). Genes: FM042_11355 (A0A552WZ04)
  a 1-acyl-sn-glycero-3-phosphate + an acyl-CoA = a 1,2-diacyl-sn-glycero-3-phosphate + CoA [RHEA:19709]
Step 3 of 3: phosphatidate cytidylyltransferase (EC 2.7.7.41). Genes: FM042_01535 (A0A552X3F7)
  a 1,2-diacyl-sn-glycero-3-phosphate + CTP + H(+) = a CDP-1,2-diacyl-sn-glycerol + diphosphate [RHEA:16229]
